Selenocompound metabolism - Paenibacillus stellifer
KEGG pathway pste00450
Organism: Paenibacillus stellifer (Prokaryotes > Bacteria > Bacilli > Paenibacillus)
Projected from a reference pathway through KEGG orthologs, so not all of it need apply to this organism.
Only part of this genome's gene assignments is listed here.
Class: Metabolism > Metabolism of other amino acids

Reactions:
- L-Selenocysteine => L-Alanine + Hydrogen selenide. L-Selenocysteine + Reduced acceptor <=> Hydrogen selenide + L-Alanine + Acceptor (R03599, EC 4.4.1.16). Catalysed by cysteine desulfurase / selenocysteine lyase: PSTEL_09480.
- Hydrogen selenide => Selenophosphoric acid. ATP + Hydrogen selenide + H2O <=> AMP + Selenophosphoric acid + Orthophosphate (R03595, EC 2.7.9.3). Catalysed by selenide, water dikinase: PSTEL_14930.
- Selenate => Adenylyl selenate. ATP + Selenate <=> Diphosphate + Adenylyl selenate (R04929, EC 2.7.7.4). Catalysed by sulfate adenylyltransferase: sat (PSTEL_23965).
- L-Selenocysteine => L-Selenocystathionine. O-Phosphorylhomoserine + L-Selenocysteine <=> L-Selenocystathionine + Orthophosphate (R04944, EC 2.5.1.48). Catalysed by cystathionine gamma-synthase: PSTEL_09085.
- L-Selenocystathionine => Selenohomocysteine. L-Selenocystathionine + H2O <=> Selenohomocysteine + Ammonia + Pyruvate (R04941, EC 4.4.1.13). Catalysed by cysteine-S-conjugate beta-lyase: PSTEL_10955.
- Selenohomocysteine => L-Selenomethionine. Selenohomocysteine + 5-Methyltetrahydropteroyltri-L-glutamate <=> L-Selenomethionine + Tetrahydropteroyltri-L-glutamate (R09365, EC 2.1.1.13, 2.1.1.14). Catalysed by 5-methyltetrahydrofolate--homocysteine methyltransferase: PSTEL_15655; 5-methyltetrahydropteroyltriglutamate--homocysteine methyltransferase: PSTEL_18535; methionine synthase / methylenetetrahydrofolate reductase (NADH): PSTEL_12375.
- L-Selenomethionine => Methaneselenol. L-Selenomethionine + H2O <=> Methaneselenol + Ammonia + 2-Oxobutanoate (R04770, EC 4.4.1.11). Catalysed by methionine-gamma-lyase: PSTEL_09130.
- L-Selenomethionine => Selenomethionyl-tRNA(Met). ATP + L-Selenomethionine + tRNA(Met) <=> AMP + Diphosphate + Selenomethionyl-tRNA(Met) (R04773, EC 6.1.1.10). Catalysed by methionyl-tRNA synthetase: PSTEL_05330, PSTEL_18395.
- L-Selenocysteine => L-Selenocystathionine. O-Succinyl-L-homoserine + L-Selenocysteine <=> L-Selenocystathionine + Succinate (R04946, EC 2.5.1.48). Catalysed by cystathionine gamma-synthase: PSTEL_09085.
- Selenite => Hydrogen selenide. Hydrogen selenide + 3 NADP+ + 3 H2O <=> Selenite + 3 NADPH + 5 H+ (R03596, EC 1.8.1.9). Catalysed by thioredoxin reductase (NADPH): PSTEL_01175, PSTEL_03225, PSTEL_23305.
- Methylselenic acid => Methaneselenol. 2 NADPH + 2 H+ + Methylselenic acid <=> 2 NADP+ + 2 H2O + Methaneselenol (R09372, EC 1.8.1.9). Catalysed by thioredoxin reductase (NADPH): PSTEL_01175, PSTEL_03225, PSTEL_23305.
